IMP biosynthesis via salvage pathway in Methylobrevis pamukkalensis

Class: Purine metabolism. Proteins placed by automatic annotation (unreviewed entries).

Sub-pathway: IMP from hypoxanthine
Step 1 of 1: hypoxanthine phosphoribosyltransferase (EC 2.4.2.8). Genes: hpt (A6302_04084, A0A1E3GYI4)
  IMP + diphosphate = hypoxanthine + 5-phospho-alpha-D-ribose 1-diphosphate [RHEA:17973]
  GMP + diphosphate = guanine + 5-phospho-alpha-D-ribose 1-diphosphate [RHEA:25424]
